Heme A biosynthesis in Anaerobacillus alkaliphilus

Class: Porphyrin-containing compound metabolism. Proteins placed by automatic annotation (unreviewed entries).

Sub-pathway: heme A from heme O
Step 1 of 1: heme a synthase (EC 1.17.99.9). Genes: ctaA (DS745_17525, A0A4V1LG11)
  Fe(II)-heme o + 2 A + H2O = Fe(II)-heme a + 2 AH2 [RHEA:63388]
